Xylan Metabolism in Vibrio natriegens NBRC 15636 = ATCC 14048 = DSM 759
Subsystem of Vibrio-natriegens-ATCC_14048-M9 (27410/27410-group-assigment-12), a genome-scale metabolic model of Vibrio natriegens NBRC 15636 = ATCC 14048 = DSM 759. It holds 4 reactions and 1 gene.
The model file names no subsystems; reactions are grouped by the subsystem or pathway that their identifiers have in BiGG, VMH, KEGG or MetaCyc, so a group may be only a fragment of its pathway.

reaction | equation | compartment | EC | gene rule | PMID
GLCURS1: Alpha-glucuronidase, de-branching xylan | H2O + Xylan (4 backbone units, 1 glcur side chain) <=> D-Glucuronate + Xylotetraose | cytosol | - | - | -
XYLOS1: Exo-xylosidase | 3 H2O + Xylotetraose <=> 4 D-Xylose | cytosol | - | WP_020335339.1 | -
XYLOS2: Exo-xylosidase | 2 H2O + Xylotriose <=> 3 D-Xylose | cytosol | - | WP_020335339.1 | -
XYLOS3: Exo-xylosidase | H2O + Xylobiose <=> 2 D-Xylose | cytosol | - | WP_020335339.1 | -